Pathway: Fatty acid degradation - Oculina patagonica
KEGG pathway opg00071
Organism: Oculina patagonica
Genes are placed on KEGG's reference pathway by orthology. The organism may not use every step.
Only part of this genome's gene assignments is listed here.
Class: Metabolism > Lipid metabolism

beta-Oxidation (module M00087, partly present)
(1) Palmitoyl-CoA => trans-Hexadec-2-enoyl-CoA. Palmitoyl-CoA + FAD <=> trans-Hexadec-2-enoyl-CoA + FADH2 (R01279, EC 1.3.3.6, 1.3.8.7). Catalysed by acyl-CoA oxidase: LOC144636753 (144636753), LOC144636754 (144636754), LOC144647113 (144647113), LOC144647114 (144647114), LOC144665687 (144665687), LOC144666845 (144666845); acyl-CoA dehydrogenase: LOC144634911 (144634911).
(2) trans-Hexadec-2-enoyl-CoA <=> (S)-3-Hydroxyhexadecanoyl-CoA. Reaction R04738.
(3) (S)-3-Hydroxyhexadecanoyl-CoA <=> 3-Oxopalmitoyl-CoA. Reaction R04737.
(4) 3-Oxopalmitoyl-CoA <=> Tetradecanoyl-CoA + Acetyl-CoA. Tetradecanoyl-CoA + Acetyl-CoA <=> CoA + 3-Oxopalmitoyl-CoA (R03991, EC 2.3.1.16). Catalysed by acetyl-CoA acyltransferase 2: LOC144650615 (144650615).
(5) Tetradecanoyl-CoA => trans-Tetradec-2-enoyl-CoA. Tetradecanoyl-CoA + FAD <=> trans-Tetradec-2-enoyl-CoA + FADH2 (R03990, EC 1.3.3.6, 1.3.8.7). Catalysed by acyl-CoA oxidase: LOC144636753, LOC144636754, LOC144647113, LOC144647114, LOC144665687, LOC144666845; acyl-CoA dehydrogenase: LOC144634911.
(6) trans-Tetradec-2-enoyl-CoA <=> (S)-3-Hydroxytetradecanoyl-CoA. Reaction R04740.
(7) (S)-3-Hydroxytetradecanoyl-CoA <=> 3-Oxotetradecanoyl-CoA. Reaction R04739.
(8) 3-Oxotetradecanoyl-CoA <=> Lauroyl-CoA + Acetyl-CoA. Lauroyl-CoA + Acetyl-CoA <=> CoA + 3-Oxotetradecanoyl-CoA (R03858, EC 2.3.1.16). Catalysed by acetyl-CoA acyltransferase 2: LOC144650615.
(9) Lauroyl-CoA => 2-trans-Dodecenoyl-CoA. Lauroyl-CoA + FAD <=> 2-trans-Dodecenoyl-CoA + FADH2 (R03857, EC 1.3.3.6, 1.3.8.7). Catalysed by acyl-CoA oxidase: LOC144636753, LOC144636754, LOC144647113, LOC144647114, LOC144665687, LOC144666845; acyl-CoA dehydrogenase: LOC144634911.
(10) 2-trans-Dodecenoyl-CoA <=> (S)-3-Hydroxydodecanoyl-CoA. Reaction R04170.
(11) (S)-3-Hydroxydodecanoyl-CoA <=> 3-Oxododecanoyl-CoA. Reaction R04741.
(12) 3-Oxododecanoyl-CoA <=> Decanoyl-CoA + Acetyl-CoA. Decanoyl-CoA + Acetyl-CoA <=> CoA + 3-Oxododecanoyl-CoA (R04742, EC 2.3.1.16). Catalysed by acetyl-CoA acyltransferase 2: LOC144650615.
(13) Decanoyl-CoA => trans-Dec-2-enoyl-CoA. Decanoyl-CoA + FAD <=> trans-Dec-2-enoyl-CoA + FADH2 (R04754, EC 1.3.3.6, 1.3.8.7). Catalysed by acyl-CoA oxidase: LOC144636753, LOC144636754, LOC144647113, LOC144647114, LOC144665687, LOC144666845; acyl-CoA dehydrogenase: LOC144634911.
(14) trans-Dec-2-enoyl-CoA <=> (S)-Hydroxydecanoyl-CoA. Reaction R04744.
(15) (S)-Hydroxydecanoyl-CoA <=> 3-Oxodecanoyl-CoA. Reaction R04743.
(16) 3-Oxodecanoyl-CoA <=> Octanoyl-CoA + Acetyl-CoA. Octanoyl-CoA + Acetyl-CoA <=> CoA + 3-Oxodecanoyl-CoA (R03778, EC 2.3.1.16). Catalysed by acetyl-CoA acyltransferase 2: LOC144650615.
(17) Octanoyl-CoA => trans-Oct-2-enoyl-CoA. Octanoyl-CoA + FAD <=> trans-Oct-2-enoyl-CoA + FADH2 (R03777, EC 1.3.3.6, 1.3.8.7). Catalysed by acyl-CoA oxidase: LOC144636753, LOC144636754, LOC144647113, LOC144647114, LOC144665687, LOC144666845; acyl-CoA dehydrogenase: LOC144634911.
(18) trans-Oct-2-enoyl-CoA <=> (S)-3-Hydroxyoctanoyl-CoA. Reaction R04746.
(19) (S)-3-Hydroxyoctanoyl-CoA <=> 3-Oxooctanoyl-CoA. Reaction R04745.
(20) 3-Oxooctanoyl-CoA <=> Hexanoyl-CoA + Acetyl-CoA. Hexanoyl-CoA + Acetyl-CoA <=> CoA + 3-Oxooctanoyl-CoA (R04747, EC 2.3.1.16). Catalysed by acetyl-CoA acyltransferase 2: LOC144650615.
(21) Hexanoyl-CoA => trans-Hex-2-enoyl-CoA. Hexanoyl-CoA + FAD <=> trans-Hex-2-enoyl-CoA + FADH2 (R04751, EC 1.3.3.6, 1.3.8.7). Catalysed by acyl-CoA oxidase: LOC144636753, LOC144636754, LOC144647113, LOC144647114, LOC144665687, LOC144666845; acyl-CoA dehydrogenase: LOC144634911.
(22) trans-Hex-2-enoyl-CoA <=> (S)-Hydroxyhexanoyl-CoA. Reaction R04749.
(23) (S)-Hydroxyhexanoyl-CoA <=> 3-Oxohexanoyl-CoA. Reaction R04748.
(24) 3-Oxohexanoyl-CoA <=> Butanoyl-CoA + Acetyl-CoA. Acetyl-CoA + Butanoyl-CoA <=> CoA + 3-Oxohexanoyl-CoA (R01177, EC 2.3.1.16). Catalysed by acetyl-CoA acyltransferase 2: LOC144650615.
(25) Butanoyl-CoA => Crotonoyl-CoA. Butanoyl-CoA + FAD <=> FADH2 + Crotonoyl-CoA (R01175, EC 1.3.3.6, 1.3.8.7). Catalysed by acyl-CoA oxidase: LOC144636753, LOC144636754, LOC144647113, LOC144647114, LOC144665687, LOC144666845; acyl-CoA dehydrogenase: LOC144634911.
(26) Crotonoyl-CoA <=> (S)-3-Hydroxybutanoyl-CoA. Reaction R03026.
(27) (S)-3-Hydroxybutanoyl-CoA <=> Acetoacetyl-CoA. Reaction R01975.
(28) Acetoacetyl-CoA <=> Acetyl-CoA. 2 Acetyl-CoA <=> CoA + Acetoacetyl-CoA (R00238, EC 2.3.1.16). Catalysed by acetyl-CoA acyltransferase 2: LOC144650615.

Further reactions
- Hexadecanoic acid <=> Palmitoyl-CoA. ATP + Hexadecanoic acid + CoA <=> AMP + Palmitoyl-CoA + Diphosphate (R01280, EC 6.2.1.3). Catalysed by long-chain-fatty-acid---CoA ligase: LOC144661956 (144661956), LOC144665224 (144665224), LOC144665230 (144665230), LOC144665231 (144665231), LOC144665476 (144665476).
- Aldehyde <=> Fatty acid. Aldehyde + NAD+ + H2O <=> Fatty acid + NADH + H+ (R00631, EC 1.2.1.3). Catalysed by aldehyde dehydrogenase family 9 member A1: LOC144664032 (144664032).

Modules complete in this genome
- beta-Oxidation, acyl-CoA synthesis (M00086)
